Organism: Chlamydomonas eustigma. Proteins placed by automatic annotation (unreviewed entries).

Member: 2-methoxy-6-polyprenyl-1,4-benzoquinol methylase (EC 2.1.1.201). Genes: COQ5 (CEUSTIGMA_g491.t1, A0A250WQR9)
  a 2-methoxy-6-(all-trans-polyprenyl)benzene-1,4-diol + S-adenosyl-L-methionine = a 5-methoxy-2-methyl-3-(all-trans-polyprenyl)benzene-1,4-diol + S-adenosyl-L-homocysteine + H(+) [RHEA:28286]
Member: 3-demethylubiquinol 3-O-methyltransferase (EC 2.1.1.64); polyprenyldihydroxybenzoate methyltransferase (EC 2.1.1.114). Genes: COQ3 (CEUSTIGMA_g1244.t1, A0A250WSJ4)
  a 3-demethylubiquinol + S-adenosyl-L-methionine = a ubiquinol + S-adenosyl-L-homocysteine + H(+) [RHEA:44380]
  a 3-demethylubiquinone + S-adenosyl-L-methionine = a ubiquinone + S-adenosyl-L-homocysteine [RHEA:81215]
  a 3,4-dihydroxy-5-(all-trans-polyprenyl)benzoate + S-adenosyl-L-methionine = a 4-hydroxy-3-methoxy-5-(all-trans-polyprenyl)benzoate + S-adenosyl-L-homocysteine + H(+) [RHEA:44452]
Member: 4-hydroxybenzoate polyprenyltransferase (EC 2.5.1.39). Genes: CEUSTIGMA_g5515.t1 (A0A250X4R9)
  an all-trans-polyprenyl diphosphate + 4-hydroxybenzoate = a 4-hydroxy-3-(all-trans-polyprenyl)benzoate + diphosphate [RHEA:44504]
Member: 4-hydroxy-3-methoxy-5-polyprenylbenzoate decarboxylase (EC 4.1.1.130). Genes: CEUSTIGMA_g11608.t1 (A0A250XM60)
  a 4-hydroxy-3-methoxy-5-(all-trans-polyprenyl)benzoate + H(+) = a 2-methoxy-6-(all-trans-polyprenyl)phenol + CO2 [RHEA:81179]
Other members. Genes: CEUSTIGMA_g7180.t1 (A0A250XA20)

Pathway: ubiquinone biosynthesis (cofactor biosynthesis) in Chlamydomonas eustigma.
